A KEGG organism pathway
Organism: Candidatus Nucleicultrix amoebiphila (Prokaryotes > Bacteria > Alphaproteobacteria > Nucleicultrix)
Derived from the reference map by orthology, which does not show that the pathway is active here.

Reaction sequence 1:
1) D-Fructose 6-phosphate <=> D-Mannose 6-phosphate. D-Mannose 6-phosphate <=> D-Fructose 6-phosphate (R00772, EC 5.3.1.8). Catalysed by mannose-1-phosphate guanylyltransferase / mannose-6-phosphate isomerase: GQ61_03675.
2) D-Mannose 6-phosphate <=> D-Mannose 1-phosphate (R01818, EC 5.4.2.8). Catalysed by phosphomannomutase: GQ61_09220.
3) D-Mannose 1-phosphate => GDP-mannose. GTP + D-Mannose 1-phosphate <=> Diphosphate + GDP-mannose (R00885, EC 2.7.7.13). Catalysed by mannose-1-phosphate guanylyltransferase / mannose-6-phosphate isomerase: GQ61_03675.

Further reactions:
GDP-4-dehydro-6-deoxy-D-mannose => GDP-L-fucose. GDP-L-fucose + NADP+ <=> GDP-4-dehydro-6-deoxy-D-mannose + NADPH + H+ (R05692, EC 1.1.1.271). Catalysed by GDP-L-fucose synthase: GQ61_03670.
D-Fructose 6-phosphate => D-Fructose 1,6-bisphosphate. ATP + D-Fructose 6-phosphate <=> ADP + D-Fructose 1,6-bisphosphate (R00756, EC 2.7.1.11). Catalysed by ATP-dependent phosphofructokinase / diphosphate-dependent phosphofructokinase: GQ61_05295.
D-Fructose 6-phosphate <=> D-Fructose 1,6-bisphosphate. Diphosphate + D-Fructose 6-phosphate <=> Orthophosphate + D-Fructose 1,6-bisphosphate (R00764, EC 2.7.1.90). Catalysed by ATP-dependent phosphofructokinase / diphosphate-dependent phosphofructokinase: GQ61_05295.
D-Fructose 1,6-bisphosphate <=> D-Glyceraldehyde 3-phosphate. D-Fructose 1,6-bisphosphate <=> Glycerone phosphate + D-Glyceraldehyde 3-phosphate (R01068, EC 4.1.2.13). Catalysed by fructose-bisphosphate aldolase, class I: GQ61_02300.
D-Fructose 1-phosphate <=> Glycerone phosphate + D-Glyceraldehyde (R02568, EC 4.1.2.13). Catalysed by fructose-bisphosphate aldolase, class I: GQ61_02300.
D-Mannose => D-Mannose 6-phosphate. Protein N(pi)-phospho-L-histidine + D-Mannose <=> Protein histidine + D-Mannose 6-phosphate (R02630, EC 2.7.1.191). Catalysed by mannose PTS system EIIA component: GQ61_00260.
D-Allose 6-phosphate <=> D-Allulose 6-phosphate (R09030, EC 5.3.1.6). Catalysed by ribose 5-phosphate isomerase B: GQ61_02195, GQ61_03825.

Name of this pathway: Fructose and mannose metabolism - Candidatus Nucleicultrix amoebiphila
KEGG pathway naf00051
Class: Metabolism > Carbohydrate metabolism

Modules complete in this genome:
GDP-Man biosynthesis, Fru-6P => GDP-Man (M01000)
